Organism: Physcomitrium patens
Source: MapMan bin assignment (MapMan store resource 542)

Genes assigned to this bin (1):
- pp3c13_21520v3.1

MapMan bin: Redox homeostasis > thiol-based redox regulation > thioredoxin activities > plastidial thioredoxin (CDSP32)
Identifier: 10.4.3.10
Parent bin: Redox homeostasis > thiol-based redox regulation > thioredoxin activities
